Leukotriene B4 biosynthesis in Elachura formosa

Class: Lipid metabolism. Proteins placed by automatic annotation (unreviewed entries).

Member: leukotriene-A4 hydrolase (EC 3.3.2.6). Genes: Lta4h (ELAFOR_R03974, A0A851UQ97)
  leukotriene A4 + H2O = leukotriene B4 [RHEA:22324]
